Organism: Zostera marina
Source: MapMan bin assignment (PLAZA 5.0)

Genes assigned to this bin (1):
- Zosma01g04830

MapMan bin: Photosynthesis > photophosphorylation > chlororespiration > NADH dehydrogenase-like (NDH) complex > subcomplex B > component PnsB4/NDF6
Identifier: 1.1.8.1.3.4
Parent bin: Photosynthesis > photophosphorylation > chlororespiration > NADH dehydrogenase-like (NDH) complex > subcomplex B
